1,4-dihydroxy-2-naphthoate biosynthesis in Hymenobacter roseosalivarius DSM 11622

Class: Quinol/quinone metabolism. Proteins placed by automatic annotation (unreviewed entries).

Sub-pathway: 1,4-dihydroxy-2-naphthoate from chorismate
Step 2 of 7: 2-succinyl-5-enolpyruvyl-6-hydroxy-3-cyclohexene-1-carboxylic-acid synthase (EC 2.2.1.9). Genes: menD (SAMN00120144_2304, A0A1W1VY05)
  isochorismate + 2-oxoglutarate + H(+) = 5-enolpyruvoyl-6-hydroxy-2-succinyl-cyclohex-3-ene-1-carboxylate + CO2 [RHEA:25593]
Step 6 of 7: 1,4-dihydroxy-2-naphthoyl-CoA synthase (EC 4.1.3.36). Genes: menB (SAMN00120144_2303, A0A1W1VXJ5)
  2-succinylbenzoyl-CoA + H(+) = 1,4-dihydroxy-2-naphthoyl-CoA + H2O [RHEA:26562]
